DNA replication in Agrococcus carbonis

Class: Genetic information processing. Proteins placed by automatic annotation (unreviewed entries).

Member: ribonucleoside-diphosphate reductase (EC 1.17.4.1). Genes: SAMN04489719_1392 (A0A1H1NXJ5), SAMN04489719_1393 (A0A1H1NXN8)
  a 2'-deoxyribonucleoside 5'-diphosphate + [thioredoxin]-disulfide + H2O = a ribonucleoside 5'-diphosphate + [thioredoxin]-dithiol [RHEA:23252]
